Organism: Thomasclavelia cocleata. Proteins placed by automatic annotation (unreviewed entries).

Member: glucose-1-phosphate adenylyltransferase (EC 2.7.7.27). Genes: glgC (SAMN04489758_10265, A0A1I0C4K8)
  alpha-D-glucose 1-phosphate + ATP + H(+) = ADP-alpha-D-glucose + diphosphate [RHEA:12120]
Member: starch synthase (EC 2.4.1.21). Genes: glgA (SAMN04489758_10263, A0A1I0C3L3)
  [(1->4)-alpha-D-glucosyl](n) + ADP-alpha-D-glucose = [(1->4)-alpha-D-glucosyl](n+1) + ADP + H(+) [RHEA:18189]
Other members. Genes: SAMN04489758_1516 (A0A1I0HKJ3)

Pathway: glycogen biosynthesis (glycan biosynthesis) in Thomasclavelia cocleata.
